Organism: Pontibacillus halophilus JSM 076056 = DSM 19796. Proteins placed by automatic annotation (unreviewed entries).

Sub-pathway: L-valine from pyruvate
Step 1 of 4: acetolactate synthase (EC 2.2.1.6). Genes: N781_17095 (A0A0A5GGS9), N781_17090 (A0A0A5GMP8)
  2 pyruvate + H(+) = (2S)-2-acetolactate + CO2 [RHEA:25249]
Step 2 of 4: ketol-acid reductoisomerase (NADP(+)) (EC 1.1.1.86); ketol-acid reductoisomerase [NAD(P)(+)] (EC 1.1.1.383). Genes: ilvC (N781_17085, A0A0A5GKC2)
  (2R)-2,3-dihydroxy-3-methylbutanoate + NADP(+) = (2S)-2-acetolactate + NADPH + H(+) [RHEA:22068]
  (2R,3R)-2,3-dihydroxy-3-methylpentanoate + NADP(+) = (S)-2-ethyl-2-hydroxy-3-oxobutanoate + NADPH + H(+) [RHEA:13493]
Step 3 of 4: dihydroxy-acid dehydratase (EC 4.2.1.9). Genes: ilvD (N781_17100, A0A0A5I9D2)
  (2R,3R)-2,3-dihydroxy-3-methylpentanoate = (S)-3-methyl-2-oxopentanoate + H2O [RHEA:27694]
  (2R)-2,3-dihydroxy-3-methylbutanoate = 3-methyl-2-oxobutanoate + H2O [RHEA:24809]
Step 4 of 4: branched-chain-amino-acid transaminase (EC 2.6.1.42). Genes: ilvE (N781_17105, A0A0A5GMJ3)
  L-leucine + 2-oxoglutarate = 4-methyl-2-oxopentanoate + L-glutamate [RHEA:18321]
  L-valine + 2-oxoglutarate = 3-methyl-2-oxobutanoate + L-glutamate [RHEA:24813]
  L-isoleucine + 2-oxoglutarate = (S)-3-methyl-2-oxopentanoate + L-glutamate [RHEA:24801]

Pathway: L-valine biosynthesis (amino-acid biosynthesis) in Pontibacillus halophilus JSM 076056 = DSM 19796.
